AMP biosynthesis via de novo pathway in Bifidobacterium tsurumiense

Class: Purine metabolism. Proteins placed by automatic annotation (unreviewed entries).

Sub-pathway: AMP from IMP
Step 1 of 2: adenylosuccinate synthase (EC 6.3.4.4). Genes: purA (BITS_0291, A0A087ECV2)
  IMP + L-aspartate + GTP = N(6)-(1,2-dicarboxyethyl)-AMP + GDP + phosphate + 2 H(+) [RHEA:15753]
